KDO(2)-lipid A biosynthesis in Yersinia pseudotuberculosis IP 32953

Class: Glycolipid biosynthesis. Proteins placed by automatic annotation (unreviewed entries).

Sub-pathway: KDO(2)-lipid A from CMP-3-deoxy-D-manno-octulosonate and lipid IV(A)
Step 3 of 4: Kdo2-lipid IVA acyltransferase (EC 2.3.1.241). Genes: htrB (YPTB2490, Q669J4)
  an alpha-Kdo-(2->4)-alpha-Kdo-(2->6)-lipid IVA + a fatty acyl-[ACP] = an alpha-Kdo-(2->4)-alpha-Kdo-(2->6)-(acyl)-lipid IVA + holo-[ACP] [RHEA:69396]
Step 4 of 4: acyl-Kdo2-lipid IVA acyltransferase (EC 2.3.1.243). Genes: msbB (YPTB2046, Q66AT4)
  an alpha-Kdo-(2->4)-alpha-Kdo-(2->6)-(acyl)-lipid IVA + a fatty acyl-[ACP] = an alpha-Kdo-(2->4)-alpha-Kdo-(2->6)-lipid A + holo-[ACP] [RHEA:69400]
